Organism: Panicum hallii
Source: MapMan bin assignment (PLAZA 5.0)

Genes assigned to this bin (1):
- Pahal.8G232400

MapMan bin: RNA biosynthesis > RNA polymerase I-dependent transcription > TFIf basal transcription factor heterodimer > large subunit
Identifier: 15.2.5.2
Parent bin: RNA biosynthesis > RNA polymerase I-dependent transcription > TFIf basal transcription factor heterodimer
